EMBL GEMs Brachybacterium muris UCD AY4: Polyprenyl Metabolism
Organism: Brachybacterium muris UCD AY4
4 reactions and 1 gene.
The model file names no subsystems; reactions are grouped by the subsystem or pathway that their identifiers have in BiGG, VMH, KEGG or MetaCyc, so a group may be only a fragment of its pathway.

reaction | equation | compartment | EC | gene rule | PMID
DCPDPS | Farnesyl diphosphate + 7 Isopentenyl diphosphate -> 7 Diphosphate + (E,E,E,E,E,E,E,Z,Z) Decaprenyl diphosphate | cytosol | - | - | -
UDPDPS2 | Isopentenyl diphosphate + (E,E,E,E,E,E,E,Z,Z) Decaprenyl diphosphate -> Diphosphate + Undecaprenyl diphosphate | cytosol | - | WP_017822433.1 | -
Decaprenyl synthase | Farnesyl diphosphate + 7 Isopentenyl diphosphate -> 7 Diphosphate + All trans Decaprenyl diphosphate | cytosol | 2.5.1.91 | - | -
Undecaprenyl-diphosphate synthase | Isopentenyl diphosphate + All trans Decaprenyl diphosphate -> Diphosphate + Undecaprenyl diphosphate | cytosol | - | WP_017822433.1 | -